ecModel (Yeast-Species-GEMs, ec_Tetrapisispora_blattae_GEM): Autophagy - other
Organism: Henningerozyma blattae
8 reactions and 2 genes.

reaction | equation | compartment | EC | gene rule | PMID
r_2852No1: phosphatidylinositol 3-kinase (1-16:0, 2-16:1), vacuolar membrane (No1) | 1-phosphatidyl-1D-myo-inositol (1-16:0, 2-16:1) [vacuolar membrane] + ATP [vacuolar membrane] + 0.00035088 prot_I2GWF6 [cytoplasm] + 0.00035088 prot_I2H7M2 [cytoplasm] -> H+ [vacuolar membrane] + ADP [vacuolar membrane] + 1-phosphatidyl-1D-myo-inositol 3-phosphate (1-16:0, 2-16:1) [vacuolar membrane] | several | - | VPS15 and VPS34 | -
r_2853No1: phosphatidylinositol 3-kinase (1-16:1, 2-16:1), vacuolar membrane (No1) | ATP [vacuolar membrane] + 1-phosphatidyl-1D-myo-inositol (1-16:1, 2-16:1) [vacuolar membrane] + 0.00035088 prot_I2GWF6 [cytoplasm] + 0.00035088 prot_I2H7M2 [cytoplasm] -> H+ [vacuolar membrane] + ADP [vacuolar membrane] + 1-phosphatidyl-1D-myo-inositol 3-phosphate (1-16:1, 2-16:1) [vacuolar membrane] | several | - | VPS15 and VPS34 | -
r_2854No1: phosphatidylinositol 3-kinase (1-18:0, 2-16:1), vacuolar membrane (No1) | ATP [vacuolar membrane] + 1-phosphatidyl-1D-myo-inositol (1-18:0, 2-16:1) [vacuolar membrane] + 0.00035088 prot_I2GWF6 [cytoplasm] + 0.00035088 prot_I2H7M2 [cytoplasm] -> H+ [vacuolar membrane] + ADP [vacuolar membrane] + 1-phosphatidyl-1D-myo-inositol 3-phosphate (1-18:0, 2-16:1) [vacuolar membrane] | several | - | VPS15 and VPS34 | -
r_2855No1: phosphatidylinositol 3-kinase (1-18:1, 2-16:1), vacuolar membrane (No1) | ATP [vacuolar membrane] + 1-phosphatidyl-1D-myo-inositol (1-18:1, 2-16:1) [vacuolar membrane] + 0.00035088 prot_I2GWF6 [cytoplasm] + 0.00035088 prot_I2H7M2 [cytoplasm] -> H+ [vacuolar membrane] + ADP [vacuolar membrane] + 1-phosphatidyl-1D-myo-inositol 3-phosphate (1-18:1, 2-16:1) [vacuolar membrane] | several | - | VPS15 and VPS34 | -
r_2856No1: phosphatidylinositol 3-kinase (1-16:0, 2-18:1), vacuolar membrane (No1) | ATP [vacuolar membrane] + 1-phosphatidyl-1D-myo-inositol (1-16:0, 2-18:1) [vacuolar membrane] + 0.00035088 prot_I2GWF6 [cytoplasm] + 0.00035088 prot_I2H7M2 [cytoplasm] -> H+ [vacuolar membrane] + ADP [vacuolar membrane] + 1-phosphatidyl-1D-myo-inositol 3-phosphate (1-16:0, 2-18:1) [vacuolar membrane] | several | - | VPS15 and VPS34 | -
r_2857No1: phosphatidylinositol 3-kinase (1-16:1, 2-18:1), vacuolar membrane (No1) | ATP [vacuolar membrane] + 1-phosphatidyl-1D-myo-inositol (1-16:1, 2-18:1) [vacuolar membrane] + 0.00035088 prot_I2GWF6 [cytoplasm] + 0.00035088 prot_I2H7M2 [cytoplasm] -> H+ [vacuolar membrane] + ADP [vacuolar membrane] + 1-phosphatidyl-1D-myo-inositol 3-phosphate (1-16:1, 2-18:1) [vacuolar membrane] | several | - | VPS15 and VPS34 | -
r_2858No1: phosphatidylinositol 3-kinase (1-18:0, 2-18:1), vacuolar membrane (No1) | ATP [vacuolar membrane] + 1-phosphatidyl-1D-myo-inositol (1-18:0, 2-18:1) [vacuolar membrane] + 0.00035088 prot_I2GWF6 [cytoplasm] + 0.00035088 prot_I2H7M2 [cytoplasm] -> H+ [vacuolar membrane] + ADP [vacuolar membrane] + 1-phosphatidyl-1D-myo-inositol 3-phosphate (1-18:0, 2-18:1) [vacuolar membrane] | several | - | VPS15 and VPS34 | -
r_2859No1: phosphatidylinositol 3-kinase (1-18:1, 2-18:1), vacuolar membrane (No1) | ATP [vacuolar membrane] + 1-phosphatidyl-1D-myo-inositol (1-18:1, 2-18:1) [vacuolar membrane] + 0.00035088 prot_I2GWF6 [cytoplasm] + 0.00035088 prot_I2H7M2 [cytoplasm] -> H+ [vacuolar membrane] + ADP [vacuolar membrane] + 1-phosphatidyl-1D-myo-inositol 3-phosphate (1-18:1, 2-18:1) [vacuolar membrane] | several | - | VPS15 and VPS34 | -